Pyrroloquinoline quinone biosynthesis in Paracoccus alkanivorans

Class: Cofactor biosynthesis. Proteins placed by automatic annotation (unreviewed entries).

Member: pyrroloquinoline-quinone synthase (EC 1.3.3.11). Genes: pqqC (C9E81_11035, A0A3M0MD92)
  6-(2-amino-2-carboxyethyl)-7,8-dioxo-1,2,3,4,7,8-hexahydroquinoline-2,4-dicarboxylate + 3 O2 = pyrroloquinoline quinone + 2 H2O2 + 2 H2O + H(+) [RHEA:10692]
Member: PqqA peptide cyclase (EC 1.21.98.4). Genes: pqqE (C9E81_11025, A0A3M0MJB5)
  [PQQ precursor protein] + S-adenosyl-L-methionine = E-Y cross-linked-[PQQ precursor protein] + 5'-deoxyadenosine + L-methionine + H(+) [RHEA:56836]
Other members. Genes: pqqD (C9E81_11030, A0A3M0MDM3), pqqB (C9E81_11040, A0A3M0MF49), pqqA (C9E81_11045, A0A3M0MHF8)
